Triacylglycerol biosynthesis in Trichoderma parareesei

Class: Glycerolipid metabolism. Proteins placed by automatic annotation (unreviewed entries).

Member: diacylglycerol O-acyltransferase (EC 2.3.1.20). Genes: A9Z42_0017330 (A0A2H2ZMZ0)
  an acyl-CoA + a 1,2-diacyl-sn-glycerol = a triacyl-sn-glycerol + CoA [RHEA:10868]
